Thymidylate biosynthesis in Candidatus Nitrosotenuis cloacae SAT1

Genome GCF_000955905.1 (Nitrososphaerota); 4 of 7 orthologous groups present.

- NrdD, Anaerobic ribonucleoside-triphosphate reductase (COG1328; EC 1.1.98.6): SU86_RS08420 (WP_048188743.1, 884 aa), SU86_RS08425 (WP_082096231.1, 699 aa)
  a ribonucleoside 5'-triphosphate + formate + H(+) = a 2'-deoxyribonucleoside 5'-triphosphate + CO2 + H2O
- Dut2, Dimeric dUTPase (COG4508; EC 3.6.1.23): SU86_RS09030 (WP_048188885.1, 109 aa)
  dUTP + H2O = dUMP + diphosphate + H(+)
- ThyX, Thymidylate synthase, FAD-dependent (COG1351; EC 2.1.1.148): SU86_RS05745 (WP_048188108.1, 537 aa)
  dUMP + (6R)-5,10-methylene-5,6,7,8-tetrahydrofolate + NADPH + H(+) = dTMP + (6S)-5,6,7,8-tetrahydrofolate + NADP(+)
- Tmk, Thymidylate kinase (COG0125; EC 2.7.4.9): SU86_RS08745 (WP_048188807.1, 194 aa)
  dTMP + ATP = dTDP + ADP
Not found in this genome: Dcd (COG0717), Dut (COG0756), ThyA (COG0207)
